Organism: Rattus norvegicus (translated from human by orthology)
Evidence: text mining, prediction, high-throughput screens or automatic expansion of pathway diagrams; not curated as such by hand

Text-mined or predicted regulation:
- Transcription factors without a cited paper, each regulates transcription of [this gene product]: A0A8I5ZMQ8, Esr1 [PAZAR, DoRothEA confidence D]

Target: Nlrp5
Identifier: A0A8I6ALL1